IMP biosynthesis via salvage pathway in Brachionus calyciflorus

Class: Purine metabolism. Proteins placed by automatic annotation (unreviewed entries).

Sub-pathway: IMP from AMP
Step 1 of 1: AMP deaminase (EC 3.5.4.6). Genes: OXX778_LOCUS3414 (A0A813NLC2)
  AMP + H2O + H(+) = IMP + NH4(+) [RHEA:14777]

Sub-pathway: IMP from hypoxanthine
Step 1 of 1: hypoxanthine phosphoribosyltransferase (EC 2.4.2.8). Genes: OXX778_LOCUS16342 (A0A814GQP4)
  IMP + diphosphate = hypoxanthine + 5-phospho-alpha-D-ribose 1-diphosphate [RHEA:17973]
